Nitrogen metabolism in Nocardiopsis dassonvillei subsp dassonvillei DSM 43111
Subsystem of EMBL GEMs Nocardiopsis dassonvillei subsp dassonvillei DSM 43111, a genome-scale metabolic model of Nocardiopsis dassonvillei subsp dassonvillei DSM 43111. It holds 7 reactions and 8 genes.
The model file names no subsystems; reactions are grouped by the subsystem or pathway that their identifiers have in BiGG, VMH, KEGG or MetaCyc, so a group may be only a fragment of its pathway.

reaction | equation | compartment | EC | gene rule | PMID
Allantoinase | Allantoin + H2O -> Allantoate + H+ | cytosol | 3.5.2.5 | WP_013151677.1 or WP_013151766.1 | -
GLYCL 2 | CO2 + 5,10-Methylenetetrahydrofolate + NADH + Ammonium -> Glycine + NAD+ + 5,6,7,8-Tetrahydrofolate | cytosol | 2.1.2.10 | gcvT [WP_041552235_1] | -
Carboxylic acid dissociation | CO2 + H2O <-> Carbonic acid | cytosol | - | WP_013153919.1 or ACSUPP_RS15700 [WP_013155068_1] | -
Nitric oxide dioxygenase | NADH + 2 Nitric oxide + 2 O2 -> H+ + NAD+ + 2 Nitrate | cytosol | 1.14.12.17 | WP_013154217.1 or WP_013154274.1 | -
Ferredoxin-nitrate reductase | 2 H+ + Nitrate + 2 Reduced ferredoxin -> H2O + Nitrite + 2 Oxidized ferredoxin | cytosol | 1.7.7.2 | WP_013155655.1 | -
Nitric oxide dioxygenase | NADPH + 2 Nitric oxide + 2 O2 -> H+ + NADP+ + 2 Nitrate | cytosol | 1.14.12.17 | WP_013154217.1 or WP_013154274.1 | -
Ureidoglycolate hydrolase | 2 H+ + H2O + (-)-Ureidoglycolate -> CO2 + Glyoxylate + 2 Ammonium | cytosol | 3.5.3.19 | - | -